Pathway: Biotin metabolism - Bradyrhizobium guangzhouense
KEGG pathway bgz00780
Organism: Bradyrhizobium guangzhouense (Prokaryotes > Bacteria > Alphaproteobacteria > Bradyrhizobium)
Genes are placed on KEGG's reference pathway by orthology. The organism may not use every step.
Only part of this genome's gene assignments is listed here.
Class: Metabolism > Metabolism of cofactors and vitamins

Pimeloyl-ACP biosynthesis, BioC-BioH pathway, malonyl-ACP => pimeloyl-ACP (module M00572, partly present)
(1) Malonyl-[acyl-carrier protein] => Malonyl-[acp] methyl ester. Reaction R09543.
(2) Malonyl-[acp] methyl ester => 3-Ketoglutaryl-[acp] methyl ester. Malonyl-[acp] methyl ester + Malonyl-[acyl-carrier protein] <=> 3-Ketoglutaryl-[acp] methyl ester + CO2 + Acyl-carrier protein (R10115, EC 2.3.1.179, 2.3.1.41). Catalysed by 3-oxoacyl-[acyl-carrier-protein] synthase I: XH91_00315; 3-oxoacyl-[acyl-carrier-protein] synthase II: fabF (XH91_20340), XH91_21460, XH91_21465, fabF (XH91_26370).
(3) 3-Ketoglutaryl-[acp] methyl ester => 3-Hydroxyglutaryl-[acp] methyl ester. 3-Ketoglutaryl-[acp] methyl ester + NADPH + H+ <=> 3-Hydroxyglutaryl-[acp] methyl ester + NADP+ (R10116, EC 1.1.1.100). Catalysed by 3-oxoacyl-[acyl-carrier protein] reductase: XH91_05215, XH91_06320, XH91_06325, XH91_08755, XH91_09475, fabG (XH91_20350), XH91_25325, XH91_31130, XH91_31870, XH91_31955, XH91_34155, XH91_36910, XH91_37785.
(4) 3-Hydroxyglutaryl-[acp] methyl ester => Enoylglutaryl-[acp] methyl ester. 3-Hydroxyglutaryl-[acp] methyl ester <=> Enoylglutaryl-[acp] methyl ester + H2O (R10117, EC 4.2.1.59). Catalysed by 3-hydroxyacyl-[acyl-carrier-protein] dehydratase: fabZ (XH91_16685), XH91_21455.
(5) Enoylglutaryl-[acp] methyl ester => Glutaryl-[acp] methyl ester. Enoylglutaryl-[acp] methyl ester + NADPH + H+ <=> Glutaryl-[acp] methyl ester + NADP+ (R10118, EC 1.3.1.10). Catalysed by enoyl-[acyl-carrier protein] reductase I: XH91_00305, XH91_10170, XH91_25725.
(6) Glutaryl-[acp] methyl ester => 3-Ketopimeloyl-[acp] methyl ester. Glutaryl-[acp] methyl ester + Malonyl-[acyl-carrier protein] <=> 3-Ketopimeloyl-[acp] methyl ester + CO2 + Acyl-carrier protein (R10119, EC 2.3.1.179, 2.3.1.41). Catalysed by 3-oxoacyl-[acyl-carrier-protein] synthase I: XH91_00315; 3-oxoacyl-[acyl-carrier-protein] synthase II: fabF, XH91_21460, XH91_21465.
(7) 3-Ketopimeloyl-[acp] methyl ester => 3-Hydroxypimeloyl-[acp] methyl ester. 3-Ketopimeloyl-[acp] methyl ester + NADPH + H+ <=> 3-Hydroxypimeloyl-[acp] methyl ester + NADP+ (R10120, EC 1.1.1.100). Catalysed by 3-oxoacyl-[acyl-carrier protein] reductase: XH91_05215, XH91_06320, XH91_06325, XH91_08755, XH91_09475, fabG, XH91_25325, XH91_31130, XH91_31870, XH91_31955, XH91_34155, XH91_36910, XH91_37785.
(8) 3-Hydroxypimeloyl-[acp] methyl ester => Enoylpimeloyl-[acp] methyl ester. 3-Hydroxypimeloyl-[acp] methyl ester <=> Enoylpimeloyl-[acp] methyl ester + H2O (R10121, EC 4.2.1.59). Catalysed by 3-hydroxyacyl-[acyl-carrier-protein] dehydratase: fabZ, XH91_21455.
(9) Enoylpimeloyl-[acp] methyl ester => Pimeloyl-[acyl-carrier protein] methyl ester. Enoylpimeloyl-[acp] methyl ester + NADPH + H+ <=> Pimeloyl-[acyl-carrier protein] methyl ester + NADP+ (R10122, EC 1.3.1.10). Catalysed by enoyl-[acyl-carrier protein] reductase I: XH91_00305, XH91_10170, XH91_25725.
(10) Pimeloyl-[acyl-carrier protein] methyl ester => Pimeloyl-[acyl-carrier protein]. Reaction R09725.

Further reactions
Biotin => Biotinyl-5'-AMP. ATP + Biotin <=> Diphosphate + Biotinyl-5'-AMP (R01074, EC 6.3.4.15). Catalysed by BirA family transcriptional regulator, biotin operon repressor / biotin---[acetyl-CoA-carboxylase] ligase: XH91_16415.
Biotinyl-5'-AMP => Holo-[carboxylase]. Biotinyl-5'-AMP + Apo-[carboxylase] <=> AMP + Holo-[carboxylase] (R05145, EC 6.3.4.15). Catalysed by BirA family transcriptional regulator, biotin operon repressor / biotin---[acetyl-CoA-carboxylase] ligase: XH91_16415.
